Organism: Colletotrichum simmondsii. Proteins placed by automatic annotation (unreviewed entries).

Sub-pathway: (R,R)-butane-2,3-diol from pyruvate
Step 2 of 3: acetolactate decarboxylase (EC 4.1.1.5). Genes: CSIM01_03882 (A0A135TNM6)
  (2S)-2-acetolactate + H(+) = (R)-acetoin + CO2 [RHEA:21580]

Pathway: (R,R)-butane-2,3-diol biosynthesis (polyol metabolism) in Colletotrichum simmondsii.
